Fatty acid biosynthesis in unclassified Fournierella (metagenomic species pangenome msp_1548)
Subsystem of Gut microbiome atlas model msp_1548, a genome-scale metabolic model of unclassified Fournierella (metagenomic species pangenome msp_1548). It holds 13 reactions.
The model file names no subsystems; reactions are grouped by the subsystem or pathway that their identifiers have in BiGG, VMH, KEGG or MetaCyc, so a group may be only a fragment of its pathway.

1. Acetyl-CoA:carbon-dioxide ligase (ADP-forming) (rxn00533), EC 6.4.1.2
   ATP + Acetyl-CoA + H2CO3 <=> ADP + Phosphate + H+ + Malonyl-CoA  (cytosol)

2. Palmitate:CoA ligase (AMP-forming) (rxn00947), EC 6.2.1.3
   ATP + CoA + H+ + Palmitate => PPi + AMP + Palmitoyl-CoA  (cytosol)

3. (3R)-3-Hydroxypalmitoyl-[acyl-carrier-protein]:NADP+ oxidoreductase (rxn05336), EC 1.1.1.100, 2.3.1.85, 2.3.1.86
   NADPH + H+ + 3-oxohexadecanoyl-acp => NADP + R-3-hydroxypalmitoyl-acyl-carrierprotein-  (cytosol)

4. (3R)-3-Hydroxyhexanoyl-[acyl-carrier-protein]:NADP+ oxidoreductase (rxn05337), EC 1.1.1.100, 2.3.1.85, 2.3.1.86
   NADPH + H+ + 3-Oxohexanoyl-[acp] => NADP + D-3-Hydroxyhexanoyl-[acp]  (cytosol)

5. (3R)-3-Hydroxydecanoyl-[acyl-carrier-protein]:NADP+ oxidoreductase (rxn05338), EC 1.1.1.100, 2.3.1.85, 2.3.1.86
   NADPH + H+ + 3-oxodecanoyl-acp => NADP + (R)-3-Hydroxydecanoyl-[acyl-carrier protein]  (cytosol)

6. (3R)-3-Hydroxybutanoyl-[acyl-carrier protein]:NADP+ oxidoreductase (rxn05339), EC 1.1.1.100, 2.3.1.85, 2.3.1.86
   NADP + (R)-3-Hydroxybutanoyl-[acyl-carrier protein] <=> NADPH + H+ + Acetoacetyl-ACP  (cytosol)

7. (3R)-3-Hydroxydodecanoyl-[acyl-carrier-protein]:NADP+ oxidoreductase (rxn05340), EC 1.1.1.100, 2.3.1.85, 2.3.1.86
   NADPH + H+ + 3-oxododecanoyl-acp => NADP + D-3-Hydroxydodecanoyl-[acp]  (cytosol)

8. (3R)-3-Hydroxyoctanoyl-[acyl-carrier-protein]:NADP+ oxidoreductase (rxn05341), EC 1.1.1.100, 2.3.1.85, 2.3.1.86
   NADPH + H+ + 3-oxooctanoyl-acp => NADP + (R)-3-Hydroxyoctanoyl-[acyl-carrier protein]  (cytosol)

9. (3R)-3-Hydroxytetradecanoyl-[acyl-carrier-protein]:NADP+ (rxn05342), EC 1.1.1.100, 2.3.1.85, 2.3.1.86
   NADPH + H+ + 3-oxotetradecanoyl-acp => NADP + HMA  (cytosol)

10. Dodecanoyl-[acyl-carrier-protein] hydrolase (rxn06556), EC 3.1.2.21, 3.1.2.14
   H2O + Dodecanoyl-ACP => H+ + ddca + ACP  (cytosol)

11. 3oxoacyl-acp reductase (c18:0) (rxn07577), EC 1.1.1.100
   NADPH + H+ + 3-Oxostearoyl-[acp] => NADP + 3-Hydroxystearoyl-[acp]  (cytosol)

12. fatty-acyl-ACP hydrolase (rxn08433), EC 3.1.2.14, 3.1.2.-
   H2O + Decanoyl-ACP => H+ + Decanoate + ACP  (cytosol)

13. fatty-acyl-ACP hydrolase (rxn08438), EC 3.1.2.14, 3.1.2.-
   H2O + Octanoyl-ACP => H+ + octanoate + ACP  (cytosol)